AGORA2 Streptococcus pyogenes MGAS9429: Glutathione metabolism
Organism: Streptococcus pyogenes MGAS9429
3 reactions and 4 genes.

1. Alanyl Aminopeptidase (Cys-Gly), EC 3.4.11.1, 3.4.11.2, 3.4.11.23, 3.4.13.-, 3.4.13.18
   L-cysteinylglycine + Water => L-cysteine + Glycine  (cytosol)
   Genes: g.1107.peg.840 or g.1107.peg.299 or g.1107.peg.1073
   Rhea 28786; KEGG R00899; MetaNetX MNXR95828

2. Gamma-glutamyltransferase, EC 2.3.2.2
   L-cysteinylglycine + L-glutamate => Reduced glutathione + Water  (cytosol)
   MetaNetX MNXR31648

3. glutathione disulfide reductase, EC 1.8.1.7
   2 Reduced glutathione + Nicotinamide adenine dinucleotide phosphate <=> Oxidized glutathione + proton + Nicotinamide adenine dinucleotide phosphate - reduced  (cytosol)
   Genes: g.1107.peg.1583
   MetaNetX MNXR2826

Genes: g.1107.peg.840, g.1107.peg.299, g.1107.peg.1073, g.1107.peg.1583